Organism: Botryosphaeria dothidea. Proteins placed by automatic annotation (unreviewed entries).

Sub-pathway: dimethylallyl diphosphate from isopentenyl diphosphate
Step 1 of 1: isopentenyl-diphosphate Delta-isomerase (EC 5.3.3.2). Genes: GTA08_BOTSDO13507 (A0A8H4J304), GTA08_BOTSDO01182 (A0A8H4J5P7)
  isopentenyl diphosphate = dimethylallyl diphosphate [RHEA:23284]

Pathway: dimethylallyl diphosphate biosynthesis (isoprenoid biosynthesis) in Botryosphaeria dothidea.
